L-arginine degradation via AST pathway in Acinetobacter halotolerans

Class: Amino-acid degradation. Proteins placed by automatic annotation (unreviewed entries).

Sub-pathway: L-glutamate and succinate from L-arginine
Step 2 of 5: N-succinylarginine dihydrolase (EC 3.5.3.23). Genes: astB (EXE30_06395, A0A4Q6XIX9)
  N(2)-succinyl-L-arginine + 2 H2O + 2 H(+) = N(2)-succinyl-L-ornithine + 2 NH4(+) + CO2 [RHEA:19533]
Step 4 of 5: succinylglutamate-semialdehyde dehydrogenase (EC 1.2.1.71). Genes: astD (EXE30_06390, A0A4Q6XK96)
  N-succinyl-L-glutamate 5-semialdehyde + NAD(+) + H2O = N-succinyl-L-glutamate + NADH + 2 H(+) [RHEA:10812]
Step 5 of 5: succinylglutamate desuccinylase (EC 3.5.1.96). Genes: astE (EXE30_06400, A0A4V2DB14)
  N-succinyl-L-glutamate + H2O = L-glutamate + succinate [RHEA:15169]
